One subsystem of EMBL GEMs Mediterranea massiliensis Marseille P2645, a genome-scale metabolic model of Mediterranea massiliensis Marseille P2645: 3 reactions and 2 genes.
The model file names no subsystems; reactions are grouped by the subsystem or pathway that their identifiers have in BiGG, VMH, KEGG or MetaCyc, so a group may be only a fragment of its pathway.

- ATP + CoA + Hexadecanoate (n-C16:0) -> AMP + Palmitoyl-CoA (n-C16:0CoA) + Diphosphate in the cytosol. Fatty acid  CoA ligase  hexadecanoate (EC 6.2.1.3), encoded by BQ7483_RS15665 or BQ7483_RS16595.
- ATP + CoA + Hexadecenoate (n-C16:1) -> AMP + Hexadecenoyl-CoA (n-C16:1CoA) + Diphosphate in the cytosol. Fatty acid  CoA ligase  hexadecenoate, encoded by BQ7483_RS15665.
- ATP + CoA + Octadecenoate (n-C18:1) -> AMP + Octadecenoyl-CoA (n-C18:1CoA) + Diphosphate in the cytosol. Fatty acid  CoA ligase  octadecenoate, encoded by BQ7483_RS15665.

Genes: BQ7483_RS15665, BQ7483_RS16595

Subsystem: Fatty acid activation